1-deoxy-D-xylulose 5-phosphate biosynthesis in Suipraeoptans intestinalis

Class: Metabolic intermediate biosynthesis. Proteins placed by automatic annotation (unreviewed entries).

Sub-pathway: 1-deoxy-D-xylulose 5-phosphate from D-glyceraldehyde 3-phosphate and pyruvate
Step 1 of 1: 1-deoxy-D-xylulose-5-phosphate synthase (EC 2.2.1.7). Genes: dxs (FYJ34_01295, A0A6N7URK6)
  D-glyceraldehyde 3-phosphate + pyruvate + H(+) = 1-deoxy-D-xylulose 5-phosphate + CO2 [RHEA:12605]
